Pentose phosphate pathway in Nitrospirillum viridazoti CBAmc

Class: Carbohydrate degradation. Proteins placed by automatic annotation (unreviewed entries).

Sub-pathway: D-glyceraldehyde 3-phosphate and beta-D-fructose 6-phosphate from D-ribose 5-phosphate and D-xylulose 5-phosphate (non-oxidative stage)
Step 2 of 3: transaldolase (EC 2.2.1.2). Genes: fsa (Y958_10785, A0A248JRU2)
  D-sedoheptulose 7-phosphate + D-glyceraldehyde 3-phosphate = D-erythrose 4-phosphate + beta-D-fructose 6-phosphate [RHEA:17053]

Sub-pathway: D-ribulose 5-phosphate from D-glucose 6-phosphate (oxidative stage)
Step 1 of 3: glucose-6-phosphate dehydrogenase (NADP(+)) (EC 1.1.1.49); glucose-6-phosphate dehydrogenase [NAD(P)(+)] (EC 1.1.1.363). Genes: zwf (Y958_18505, A0A248JWI7)
  D-glucose 6-phosphate + NADP(+) = 6-phospho-D-glucono-1,5-lactone + NADPH + H(+) [RHEA:15841]
